MapMan bin: Solute transport > carrier-mediated transport > ZIP family > metal cation transporter (ZIP13)
Species: Ceratophyllum demersum
Database: MapMan bin assignment (PLAZA 5.0)
Identifier: 24.2.11.2
Parent bin: Solute transport > carrier-mediated transport > ZIP family

Genes assigned to this bin (2):
- CDE08G0114
- CDE09G1233
